Protein homeostasis > ubiquitin-proteasome system > ubiquitin-fold protein deconjugation > ubiquitin deconjugation > UBP deubiquitinase activities > deubiquitinase (UBP1-2)
Solanum lycopersicum, MapMan bin assignment (MapMan store resource 539)

Identifier: 19.2.3.1.1.1
Parent bin: Protein homeostasis > ubiquitin-proteasome system > ubiquitin-fold protein deconjugation > ubiquitin deconjugation > UBP deubiquitinase activities

Genes assigned to this bin (2):
- LOC101245656 (ubiquitin carboxyl-terminal hydrolase 2-like)
- LOC101264762 (ubiquitin carboxyl-terminal hydrolase 2)
